Organism: Tarenaya hassleriana
Source: MapMan bin assignment (PLAZA 5.0)

NAD-dependent (5):
THA.LOC104802386, THA.LOC104805257, THA.LOC104823967, THA.LOC104824027, THA.LOC104825695

NADP-dependent (2):
THA.LOC104803567, THA.LOC104803898

MapMan bin: Cellular respiration > glycolysis > cytosolic glycolysis > glyceraldehyde 3-phosphate dehydrogenase activities
Identifier: 2.1.1.4
Parent bin: Cellular respiration > glycolysis > cytosolic glycolysis
Child terms with annotated genes: Cellular respiration > glycolysis > cytosolic glycolysis > glyceraldehyde 3-phosphate dehydrogenase activities > NAD-dependent glyceraldehyde 3-phosphate dehydrogenase (5); Cellular respiration > glycolysis > cytosolic glycolysis > glyceraldehyde 3-phosphate dehydrogenase activities > NADP-dependent glyceraldehyde 3-phosphate dehydrogenase (2)
